Chorismate biosynthesis in Vescimonas fastidiosa

Class: Metabolic intermediate biosynthesis. Proteins placed by automatic annotation (unreviewed entries).

Sub-pathway: chorismate from D-erythrose 4-phosphate and phosphoenolpyruvate
Step 2 of 7: 3-dehydroquinate synthase (EC 4.2.3.4). Genes: aroB (MM35RIKEN_14080, A0A810PZW0)
  7-phospho-2-dehydro-3-deoxy-D-arabino-heptonate = 3-dehydroquinate + phosphate [RHEA:21968]
Step 3 of 7: 3-dehydroquinate dehydratase (EC 4.2.1.10). Genes: aroQ (MM35RIKEN_14130, A0A810Q169)
  3-dehydroquinate = 3-dehydroshikimate + H2O [RHEA:21096]
Step 5 of 7: shikimate kinase (EC 2.7.1.71). Genes: aroK (MM35RIKEN_14120, A0A810PTR8)
  shikimate + ATP = 3-phosphoshikimate + ADP + H(+) [RHEA:13121]
Step 6 of 7: 3-phosphoshikimate 1-carboxyvinyltransferase (EC 2.5.1.19). Genes: aroA (MM35RIKEN_14090, A0A810PYL1)
  3-phosphoshikimate + phosphoenolpyruvate = 5-O-(1-carboxyvinyl)-3-phosphoshikimate + phosphate [RHEA:21256]
Step 7 of 7: chorismate synthase (EC 4.2.3.5). Genes: aroC (MM35RIKEN_14100, A0A810PRD7)
  5-O-(1-carboxyvinyl)-3-phosphoshikimate = chorismate + phosphate [RHEA:21020]
